XMP biosynthesis via salvage pathway in Paenibacillus piri

Class: Purine metabolism. Proteins placed by automatic annotation (unreviewed entries).

Sub-pathway: XMP from xanthine
Step 1 of 1: xanthine phosphoribosyltransferase (EC 2.4.2.22). Genes: xpt (E1757_18475, A0A4R5KLD3), xpt (E1757_19445, A0A4R5KM03)
  XMP + diphosphate = xanthine + 5-phospho-alpha-D-ribose 1-diphosphate [RHEA:10800]
